Transport, extracellular in Bacillus hemicellulosilyticus JCM 9152
Subsystem of EMBL GEMs Bacillus hemicellulosilyticus JCM 9152, a genome-scale metabolic model of Bacillus hemicellulosilyticus JCM 9152. It holds 24 reactions and 21 genes.
The model file names no subsystems; reactions are grouped by the subsystem or pathway that their identifiers have in BiGG, VMH, KEGG or MetaCyc, so a group may be only a fragment of its pathway.

- 4-Aminobutanoate [extracellular space] + H+ [extracellular space] ⇌ 4-Aminobutanoate [cytosol] + H+ [cytosol]. 4 aminobutyrate reversible transport in via proton symport, encoded by WP_035343393.1.
- Acetaldehyde [extracellular space] ⇌ Acetaldehyde [cytosol]. Acetaldehyde reversible transport, spontaneous (no gene).
- Benzoate [extracellular space] ⇌ Benzoate [cytosol]. Benzoate transport (diffusion), spontaneous (no gene).
- 1,5-Diaminopentane [cytosol] + H+ [extracellular space] + L-Lysine [extracellular space] → H+ [cytosol] + L-Lysine [cytosol] + 1,5-Diaminopentane [extracellular space]. Lysine/Cadaverine antiporter, no gene assigned.
- Choline [extracellular space] + H+ [extracellular space] ⇌ Choline [cytosol] + H+ [cytosol]. Choline transport via proton symport, encoded by WP_035341503.1.
- CO2 [extracellular space] ⇌ CO2 [cytosol]. CO2 transporter via diffusion, spontaneous (no gene).
- ATP [cytosol] + H2O [cytosol] + Deoxyribose [extracellular space] → ADP [cytosol] + H+ [cytosol] + Phosphate [cytosol] + Deoxyribose [cytosol]. Deoxyribose transport via ABC system, encoded by WP_035344908.1 and WP_035344911.1 and WP_035344914.1 and WP_035344917.1.
- Ethanolamine [extracellular space] ⇌ Ethanolamine [cytosol]. Ethanolamine transport via diffusion  extracellular, no gene assigned.
- L-Fucose [extracellular space] + H+ [extracellular space] ⇌ L-Fucose [cytosol] + H+ [cytosol]. L-fucose transport via proton symport, no gene assigned.
- Glycolate [extracellular space] + H+ [extracellular space] ⇌ Glycolate [cytosol] + H+ [cytosol]. Glycolate transport via proton symport, reversible, no gene assigned.
- Guanine [extracellular space] + H+ [extracellular space] → Guanine [cytosol] + H+ [cytosol]. Guanine reversible transport via proton symport, encoded by WP_035347540.1.
- H2O [extracellular space] ⇌ H2O [cytosol]. H2O transport via diffusion, spontaneous (no gene).
- Hydrogen sulfide [extracellular space] ⇌ Hydrogen sulfide [cytosol]. H2St, spontaneous (no gene).
- H+ [extracellular space] + Hypoxanthine [extracellular space] → H+ [cytosol] + Hypoxanthine [cytosol]. Hypoxanthine reversible transport via proton symport, encoded by WP_035347540.1.
- H+ [extracellular space] + Indole [extracellular space] ⇌ H+ [cytosol] + Indole [cytosol]. Indole transport via proton symport, reversible, no gene assigned.
- H+ [extracellular space] + Potassium [extracellular space] → H+ [cytosol] + Potassium [cytosol]. Potassium reversible transport  via proton symport, encoded by WP_035346968.1 or (WP_035339606.1 and WP_035339608.1).
- Sodium [cytosol] + H+ [extracellular space] → H+ [cytosol] + Sodium [extracellular space]. Sodium proton antiporter  HNA is 11, encoded by WP_035339701.1 or WP_035344263.1 or WP_035345622.1 or WP_035345624.1 or WP_035345626.1 or WP_035345628.1 or WP_035345630.1 or WP_035345632.1.
- 2 Sodium [cytosol] + 3 H+ [extracellular space] → 3 H+ [cytosol] + 2 Sodium [extracellular space]. Sodium proton antiporter (H:NA is 1.5), encoded by WP_035345060.1.
- Ammonium [extracellular space] ⇌ Ammonium [cytosol]. Ammonia reversible transport, encoded by WP_035341652.1 (can also be spontaneous).
- Nitric oxide [extracellular space] ⇌ Nitric oxide [cytosol]. NO transport (diffusion), no gene assigned.
- O2 [extracellular space] ⇌ O2 [cytosol]. O2 transport  diffusion, spontaneous (no gene).
- H+ [extracellular space] + L-Proline [extracellular space] ⇌ H+ [cytosol] + L-Proline [cytosol]. L proline reversible transport via proton symport, encoded by WP_035343393.1.
- Spermidine [cytosol] + H+ [extracellular space] → H+ [cytosol] + Spermidine [extracellular space]. Spermidine transport out via proton antiport, encoded by WP_035346652.1.
- H+ [extracellular space] + Thiamin [extracellular space] → H+ [cytosol] + Thiamin [cytosol]. Thiamine transport in via proton symport, no gene assigned.

Genes: WP_035343393.1, WP_035341503.1, WP_035344908.1, WP_035344911.1, WP_035344914.1, WP_035344917.1, WP_035347540.1, WP_035346968.1, WP_035339606.1, WP_035339608.1, WP_035339701.1, WP_035344263.1, WP_035345622.1, WP_035345624.1, WP_035345626.1, WP_035345628.1, WP_035345630.1, WP_035345632.1, WP_035345060.1, WP_035341652.1, WP_035346652.1